A KEGG organism pathway
Organism: Pseudoalteromonas tunicata (Prokaryotes > Bacteria > other Gammaproteobacteria > Pseudoalteromonas)
Projected from a reference pathway through KEGG orthologs, so not all of it need apply to this organism.

## Reaction sequence 1
Step 1: Phosphatidate => CDP-diacylglycerol. CTP + Phosphatidate <=> Diphosphate + CDP-diacylglycerol (R01799, EC 2.7.7.41). Catalysed by phosphatidate cytidylyltransferase: cdsA (PTUN_a2976).
Step 2: CDP-diacylglycerol => Phosphatidylserine. CDP-diacylglycerol + L-Serine <=> CMP + Phosphatidylserine (R01800, EC 2.7.8.8). Catalysed by CDP-diacylglycerol---serine O-phosphatidyltransferase: pssA (PTUN_a1951).
Step 3: Phosphatidylserine => Phosphatidylethanolamine. Phosphatidylserine <=> Phosphatidylethanolamine + CO2 (R02055, EC 4.1.1.65). Catalysed by phosphatidylserine decarboxylase: psd (PTUN_a0671).

## Further reactions
* 1,2-Diacyl-sn-glycerol => Phosphatidate. ATP + 1,2-Diacyl-sn-glycerol <=> ADP + Phosphatidate (R02240, EC 2.7.1.107). Catalysed by diacylglycerol kinase (ATP): dgkA (PTUN_a3850), dgkA (PTUN_b0494); diacylglycerol kinase (ATP): PTUN_a4050.
* Phosphatidylcholine => 1-Acyl-sn-glycero-3-phosphocholine. Phosphatidylcholine + H2O <=> 1-Acyl-sn-glycero-3-phosphocholine + Fatty acid (R01315, EC 3.1.1.4). Catalysed by phospholipase A1/A2: pldA (PTUN_a0362).
* Phosphatidylcholine => 2-Acyl-sn-glycero-3-phosphocholine. Phosphatidylcholine + H2O <=> 2-Acyl-sn-glycero-3-phosphocholine + Fatty acid (R01316, EC 3.1.1.32). Catalysed by phospholipase A1/A2: pldA.
* sn-Glycero-3-phosphocholine => sn-Glycerol 3-phosphate + Choline. sn-Glycero-3-phosphocholine + H2O <=> Choline + sn-Glycerol 3-phosphate (R01030, EC 3.1.4.46). Catalysed by glycerophosphoryl diester phosphodiesterase: glpQ (PTUN_a2189), glpQ (PTUN_a0452).
* sn-Glycerol 3-phosphate <=> Glycerone phosphate. sn-Glycerol 3-phosphate + NAD+ <=> Glycerone phosphate + NADH + H+ (R00842, EC 1.1.1.94). Catalysed by glycerol-3-phosphate dehydrogenase (NAD(P)+): gpsA (PTUN_a3512).
* 1-Acyl-sn-glycerol 3-phosphate => Phosphatidate. Phosphatidate + CoA <=> 1-Acyl-sn-glycerol 3-phosphate + Acyl-CoA (R02241, EC 2.3.1.51). Catalysed by 1-acyl-sn-glycerol-3-phosphate acyltransferase: plsC (PTUN_a0914).
* Glycerone phosphate => sn-Glycerol 1-phosphate. sn-Glycerol 1-phosphate + NAD+ <=> Glycerone phosphate + NADH + H+ (R05679, EC 1.1.1.261). Catalysed by glycerol-1-phosphate dehydrogenase [NAD(P)+]: araM (PTUN_a1851).
* Glycerone phosphate => sn-Glycerol 1-phosphate. sn-Glycerol 1-phosphate + NADP+ <=> Glycerone phosphate + NADPH + H+ (R05680, EC 1.1.1.261). Catalysed by glycerol-1-phosphate dehydrogenase [NAD(P)+]: araM.
* sn-Glycerol 3-phosphate <=> Glycerone phosphate. sn-Glycerol 3-phosphate + NADP+ <=> Glycerone phosphate + NADPH + H+ (R00844, EC 1.1.1.94). Catalysed by glycerol-3-phosphate dehydrogenase (NAD(P)+): gpsA.
* sn-Glycerol 3-phosphate <=> Glycerone phosphate. sn-Glycerol 3-phosphate + FAD <=> Glycerone phosphate + FADH2 (R00848, EC 1.1.5.3). Catalysed by glycerol-3-phosphate dehydrogenase: glpA (PTUN_b0519).
* sn-Glycerol 3-phosphate => 1-Acyl-sn-glycerol 3-phosphate. sn-Glycerol 3-phosphate + Acyl-CoA <=> 1-Acyl-sn-glycerol 3-phosphate + CoA (R00851, EC 2.3.1.15). Catalysed by glycerol-3-phosphate O-acyltransferase: plsB (PTUN_a4043).
* sn-Glycerol 3-phosphate => CDP-glycerol. CTP + sn-Glycerol 3-phosphate <=> Diphosphate + CDP-glycerol (R00856, EC 2.7.7.39). Catalysed by glycerol-3-phosphate cytidylyltransferase: tagD (PTUN_a1852).
* sn-Glycerol 3-phosphate => 1-Acyl-sn-glycerol 3-phosphate. Acyl phosphate + sn-Glycerol 3-phosphate <=> 1-Acyl-sn-glycerol 3-phosphate + Orthophosphate (R12241, EC 2.3.1.275). Catalysed by acyl phosphate:glycerol-3-phosphate acyltransferase: plsY (PTUN_a3483).
* Phosphatidylserine => 2-Acyl-sn-glycero-3-phosphoserine. Phosphatidylserine + H2O <=> 2-Acyl-sn-glycero-3-phosphoserine + Fatty acid (R04034, EC 3.1.1.32). Catalysed by phospholipase A1/A2: pldA.
* Phosphatidylethanolamine => 1-Acyl-sn-glycero-3-phosphoethanolamine. Phosphatidylethanolamine + H2O <=> 1-Acyl-sn-glycero-3-phosphoethanolamine + Fatty acid (R02053, EC 3.1.1.4). Catalysed by phospholipase A1/A2: pldA.
* sn-Glycero-3-phosphoethanolamine => Ethanolamine + sn-Glycerol 3-phosphate. sn-Glycero-3-phosphoethanolamine + H2O <=> Ethanolamine + sn-Glycerol 3-phosphate (R01470, EC 3.1.4.46). Catalysed by glycerophosphoryl diester phosphodiesterase: glpQ.
* Phosphatidylethanolamine => 2-Acyl-sn-glycero-3-phosphoethanolamine. Phosphatidylethanolamine + H2O <=> 2-Acyl-sn-glycero-3-phosphoethanolamine + Fatty acid (R02054, EC 3.1.1.32). Catalysed by phospholipase A1/A2: pldA.
* CDP-diacylglycerol => Phosphatidylglycerophosphate. CDP-diacylglycerol + sn-Glycerol 3-phosphate <=> CMP + Phosphatidylglycerophosphate (R01801, EC 2.7.8.5). Catalysed by CDP-diacylglycerol---glycerol-3-phosphate 3-phosphatidyltransferase: pgsA (PTUN_a2724).
* Phosphatidylglycerophosphate => Phosphatidylglycerol. Phosphatidylglycerophosphate + H2O <=> Phosphatidylglycerol + Orthophosphate (R02029, EC 3.1.3.27). Catalysed by phosphatidylglycerophosphatase A: pgpA (PTUN_a1031).

## Other genes on the map
* pldB (PTUN_a3506): lysophospholipase [K01048; EC 3.1.1.5]

Name of this pathway: Glycerophospholipid metabolism - Pseudoalteromonas tunicata
KEGG pathway ptu00564
Class: Metabolism > Lipid metabolism

## Modules complete in this genome
* Phosphatidylethanolamine (PE) biosynthesis, PA => PS => PE (M00093)
